EMBL GEMs Kibdelosporangium phytohabitans KLBMP1111: PHAs Metabolism
Organism: Kibdelosporangium phytohabitans KLBMP1111
6 reactions and 1 gene.
The model file names no subsystems; reactions are grouped by the subsystem or pathway that their identifiers have in BiGG, VMH, KEGG or MetaCyc, so a group may be only a fragment of its pathway.

1. 3 Hydroxyacyl ACPCoA Transacylase
   (R)-3-Hydroxydodecanoyl-[acyl-carrier protein] + CoA ⇌ Acyl carrier protein + (R)-3-Hydroxydodecanoyl-CoA  (cytosol)

2. 3 Hydroxyacyl ACPCoA Transacylase
   (R)-3-Hydroxytetradecanoyl-[acyl-carrier protein] + CoA ⇌ Acyl carrier protein + (R)-3-hydroxytetradecanoyl-coa  (cytosol)

3. 3 Hydroxyacyl ACPCoA Transacylase
   (R)-3-Hydroxyoctanoyl-[acyl-carrier protein] + CoA ⇌ Acyl carrier protein + (R)-Hydroxyoctanoyl-CoA  (cytosol)

4. 3R  3 Hydroxyacyl CoANADP oxidoreductase, EC 1.1.1.36
   3-Oxooctanoyl-CoA + H+ + NADPH ⇌ NADP+ + (R)-Hydroxyoctanoyl-CoA  (cytosol)
   Genes: WP_054295045.1

5. 3R  3 Hydroxyacyl CoANADP oxidoreductase, EC 1.1.1.36
   3-Oxotetradecanoyl-CoA + H+ + NADPH ⇌ NADP+ + (R)-3-hydroxytetradecanoyl-coa  (cytosol)
   Genes: WP_054295045.1

6. R  Hydroxyacyl CoANADP oxidoreductase
   3-Oxododecanoyl-CoA + H+ + NADPH ⇌ NADP+ + (R)-3-Hydroxydodecanoyl-CoA  (cytosol)
   Genes: WP_054295045.1